# Itgb8
Organism: Rattus norvegicus (translated from human by orthology)
Identifier: A0A0G2JVU1

Regulation collected from pathway and interaction resources:
Tgfb1 (Transforming growth factor beta-1 proprotein) acts on Itgb8 [CellTalkDB, Cellinker, ELM, EMBRACE, Fantom5, HINT, HPRD, Ramilowski2015, SPIKE, connectomeDB2020, iTALK; PMID 11970960, 12415008, 22278742, 25383667, 25617764, 27033701, 28117447, 31792290, 31955848, 33961781, 36008481, 16189514]
Fn1 activates Itgb8 [CellTalkDB, ELM, EMBRACE, Fantom5, HPMR, Ramilowski2015, Wang, connectomeDB2020, iTALK; PMID 7542940, 17158881, 24658351, 27033701, 9117344]
Spp1 (Osteopontin) activates Itgb8 [ELM, Wang; PMID 27033701, 7537271, 7592829]
A0A8I6GLU4 inhibits Itgb8 [SIGNOR; PMID 19118207]
Col4a1 activates Itgb8 [CellTalkDB, EMBRACE, Fantom5, HPMR, Ramilowski2015, Wang, connectomeDB2020, iTALK; PMID 7542940]
Csk (Tyrosine-protein kinase CSK) activates Itgb8 [Adhesome; PMID 10592173]
Dok1 (Docking protein 1) inhibits Itgb8 [SIGNOR; PMID 19118207]
Dusp18 activates Itgb8 [HPMR, Wang; PMID 7542940]
Lama1 activates Itgb8 [CellTalkDB, EMBRACE, Fantom5, HPMR, Ramilowski2015, Wang, connectomeDB2020, iTALK; PMID 7542940]
Lamb1 activates Itgb8 [HPMR, Wang; PMID 7542940]
Prkca activates Itgb8 [Adhesome, Wang; PMID 10592173]
Ptk2 activates Itgb8 [Adhesome; PMID 10592173]
Src (Proto-oncogene tyrosine-protein kinase Src) activates Itgb8 [Adhesome, Wang; PMID 10592173]
Tln1 activates Itgb8 [SIGNOR, Wang; PMID 19118207]
Vtn activates Itgb8 [CellTalkDB, EMBRACE, Fantom5, HPRD, Ramilowski2015, STRING, Wang, connectomeDB2020, iTALK; PMID 11156415]
Signalling regulators without a cited paper, each activates Itgb8: A0A8I6G4F0, A6I359, A6ID49, A6JH29, A6JKB7, A6K5S7, A6KIE5, A6KMB1, Akt1, Chad, Col11a1, Col1a1, Col1a2, Col2a1, Col3a1, Col4a2, Col4a4, Col4a6, Col5a1, Col5a2, Col5a3, Col6a2, Col6a3, Col6a6, Comp, Fyn, Lama2, Lamc1, Lamc2, Lamc3, Pdpk1, Prkaca, Prkcd, Prkce, Prkcq, Prkd1, Reln, Thbs1, Thbs2, Thbs4, Tnc, Tnn, Vwf [Wang]
Signalling regulators without a cited paper, each inhibits Itgb8: Capn1, Capn2 [Wang]
A0A0G2JSI8 regulates transcription of Itgb8 [HTRIdb; PMID 20610535]
Atf2 (Cyclic AMP-dependent transcription factor ATF-2) induces transcription of Itgb8 [TRRUST, DoRothEA confidence D; PMID 21878622]
Jun (Transcription factor Jun) induces transcription of Itgb8 [TRRUST, DoRothEA confidence D; PMID 21878622]
Binding partners, no direction known: A0A0G2JZE6 [Adhesome, Wang; PMID 10965141]; Cav1 [Adhesome, Wang; PMID 10592173]; Itgav [Adhesome, HINT, HPRD, Wang; PMID 1918072, 30061598, 31792290, 31955848, 36008481, 37704610]